IgSF CAM signaling - Argentina anserina (silverweed cinquefoil)
KEGG pathway aans04517
Organism: Argentina anserina (silverweed cinquefoil) (Eukaryotes > Plants > Eudicots > Rose family)
Genes are placed on KEGG's reference pathway by orthology. The organism may not use every step.
Only part of this genome's gene assignments is listed here.

Genes
126793270: glycogen synthase kinase 3 beta [K03083; EC 2.7.11.26]
126786101: mitogen-activated protein kinase kinase 1 [K04368; EC 2.7.12.2]
126786496: mitogen-activated protein kinase 1/3 [K04371; EC 2.7.11.24]
126783548: rac-like GTP-binding protein RAC1 [K04392]
126784622: rac-like GTP-binding protein 5 [K04392]
126796275: rac-like GTP-binding protein 3 [K04392]
126799094: rac-like GTP-binding protein ARAC1 [K04392]
126800987: rac-like GTP-binding protein RAC2 isoform X1 [K04392]
126801639: LOW QUALITY PROTEIN: rac-like GTP-binding protein RAC2 [K04392]
126805123: rac-like GTP-binding protein ARAC7 [K04392]
126801894: actin-related protein 2\/3 complex subunit 5A [K05754]
126791158: actin-related protein 2\/3 complex subunit 4 isoform X1 [K05755]
126787994: actin-related protein 2\/3 complex subunit 3 [K05756]
126796678: actin-related protein 2\/3 complex subunit 1B-like [K05757]
126797223: actin-related protein 2\/3 complex subunit 1B-like [K05757]
126787766: actin-related protein 2\/3 complex subunit 2A [K05758]
126791232: LOW QUALITY PROTEIN: actin-related protein 2\/3 complex subunit 2B [K05758]
126790580: synovial sarcoma, X breakpoint 2 interacting protein [K06085]
126802089: 3-phosphoinositide-dependent protein kinase 2-like [K06276; EC 2.7.11.1]
126782364: uncharacterized protein LOC126782364 [K07374]
126798550: tubulin alpha-2 chain-like [K07374]
126789105: tubulin beta chain [K07375]
126798008: tubulin beta-2 chain-like [K07375]
126804643: ankyrin-2 [K09255]
126783602: uncharacterized protein LOC126783602 [K10418]
126783611: uncharacterized protein LOC126783611 [K10418]
126786478: dynein light chain 1, cytoplasmic-like [K10418]
126792678: uncharacterized protein LOC126792678 [K10418]
126797486: actin-related protein 2 [K17260]
126792688: actin-related protein 3 [K18584]
